# Cellular respiration > oxidative phosphorylation > cytochrome c > CCM cytochrome c maturation system (system I) > apocytochrome-heme assembly complex

Organism: Lonicera japonica
Source: MapMan bin assignment (PLAZA 5.0)

Cellular respiration > oxidative phosphorylation > cytochrome c > CCM cytochrome c maturation system (system I) > apocytochrome-heme assembly complex > component CcmFn (1):
- Lj2P1232T100

Cellular respiration > oxidative phosphorylation > cytochrome c > CCM cytochrome c maturation system (system I) > apocytochrome-heme assembly complex > component CcmH (2):
- Lj9C509G5
- Lj5A57G74

Identifier: 2.4.4.2.3
Parent bin: Cellular respiration > oxidative phosphorylation > cytochrome c > CCM cytochrome c maturation system (system I)
Child terms with annotated genes: Cellular respiration > oxidative phosphorylation > cytochrome c > CCM cytochrome c maturation system (system I) > apocytochrome-heme assembly complex > component CcmFn (1); Cellular respiration > oxidative phosphorylation > cytochrome c > CCM cytochrome c maturation system (system I) > apocytochrome-heme assembly complex > component CcmH (2)
